Pseudomonas sivasensis BE10PS1

Carbohydrate-active enzymes of this genome, by CAZy family (locus or protein name [GenBank protein]).
Taxonomy ID: 1880678
Lineage: cellular organisms; Bacteria; Pseudomonadati; Pseudomonadota; Gammaproteobacteria; Pseudomonadales; Pseudomonadaceae; Pseudomonas
Glycoside Hydrolases (GH) in 37 proteins; GlycosylTransferases (GT) in 40 proteins; Polysaccharide Lyases (PL) in 3 proteins; Carbohydrate Esterases (CE) in 4 proteins; Auxiliary Activitys (AA) in 1 proteins; Carbohydrate-Binding Modules (CBM) in 11 proteins

GH3 (4): AB6N12_24625 (BglX) [YAQ19313.1]; AB6N12_07585 [YAQ21484.1]; AB6N12_25270 (NagZ) [YAQ19435.1]; AB6N12_23355 (BglX) [YAQ19073.1]
GH13 (5): AB6N12_03640 [YAQ20746.1]; AB6N12_00865 (TreS) [YAQ20228.1]; AB6N12_00860 [YAQ20227.1]; AB6N12_03530 (TreS) [YAQ20728.1]; AB6N12_12575 (TreC) [YAQ22413.1]
GH15 (1): AB6N12_27105 [YAQ19771.1]
GH17 (1): AB6N12_26345 [YAQ19640.1]
GH17+GT2 (1): AB6N12_23985 [YAQ19192.1]
GH23 (5): AB6N12_12555 (MltF) [YAQ22409.1]; AB6N12_25800 [YAQ19536.1]; AB6N12_15530 [YAQ17603.1]; AB6N12_25205 [YAQ19422.1]; AB6N12_10335 [YAQ21995.1]
GH23+CBM50+CBM50 (1): AB6N12_00265 [YAQ20114.1]
GH28 (1): AB6N12_27860 [YAQ19908.1]
GH33 (1): AB6N12_12900 [YAQ22468.1]
GH39 (1): AB6N12_27035 [YAQ19757.1]
GH50 (1): AB6N12_24300 [YAQ19250.1]
GH68 (1): AB6N12_27975 [YAQ19928.1]
GH73 (1): AB6N12_09600 (FlgJ) [YAQ21854.1]
GH77 (1): AB6N12_03635 (MalQ) [YAQ20745.1]
GH102 (1): AB6N12_15825 [YAQ17660.1]
GH103 (2): AB6N12_14250 [YAQ22718.1]; AB6N12_14285 (MltB) [YAQ22723.1]
GH186 (3): AB6N12_23740 [YAQ19146.1]; AB6N12_23360 [YAQ19074.1]; AB6N12_19715 [YAQ18391.1]
GHnc (2): AB6N12_04535 [YAQ20915.1]; AB6N12_22190 [YAQ18848.1]
GT2 (11): AB6N12_28455 [YAQ20010.1]; AB6N12_23340 [YAQ19070.1]; AB6N12_19720 (MdoH) [YAQ18392.1]; AB6N12_22805 (Alg8) [YAQ18965.1]; AB6N12_25645 [YAQ19506.1]; AB6N12_18670 (PgaC) [YAQ18199.1]; AB6N12_25690 [YAQ19515.1]; AB6N12_20025 [YAQ18446.1]; AB6N12_03670 [YAQ20752.1]; AB6N12_02900 (ArnC) [YAQ20606.1]; AB6N12_27055 [YAQ19761.1]
GT4 (9): AB6N12_20175 [YAQ18474.1]; AB6N12_27030 [YAQ19756.1]; AB6N12_25650 [YAQ19507.1]; AB6N12_20260 [YAQ18491.1]; AB6N12_27025 [YAQ19755.1]; AB6N12_25665 [YAQ19510.1]; AB6N12_13130 [YAQ22513.1]; AB6N12_27040 [YAQ19758.1]; AB6N12_20235 [YAQ18486.1]
GT5 (1): AB6N12_03625 (GlgA) [YAQ20743.1]
GT9 (2): AB6N12_20165 (WaaF) [YAQ18472.1]; AB6N12_20170 (WaaC) [YAQ18473.1]
GT28 (1): AB6N12_22585 (MurG) [YAQ18924.1]
GT30 (1): AB6N12_20325 (WaaA) [YAQ18504.1]
GT35 (1): AB6N12_19595 [YAQ18369.1]
GT51 (5): AB6N12_13450 (MrcB) [YAQ22567.1]; AB6N12_19890 [YAQ22857.1]; AB6N12_16150 (MtgA) [YAQ17722.1]; AB6N12_17775 (PbpC) [YAQ18031.1]; AB6N12_20995 (PbpC) [YAQ18634.1]
GT83 (2): AB6N12_02915 (ArnT) [YAQ20609.1]; AB6N12_07300 (ArnT) [YAQ21431.1]
GT104 (1): AB6N12_25920 (EarP) [YAQ19560.1]
GT119 (2): AB6N12_22580 (FtsW) [YAQ18923.1]; AB6N12_14290 (RodA) [YAQ22824.1]
GT121 (1): AB6N12_20270 [YAQ18493.1]
GTnc (2): AB6N12_20250 [YAQ18489.1]; AB6N12_00790 [YAQ20213.1]
PL1 (1): AB6N12_27970 [YAQ19927.1]
PL5 (1): AB6N12_22775 [YAQ18962.1]
PL7 (1): AB6N12_15750 [YAQ17645.1]
CE4 (1): AB6N12_09110 (PuuE) [YAQ21761.1]
CE4+GH153 (1): AB6N12_18665 (PgaB) [YAQ18198.1]
CE9 (1): AB6N12_12520 (NagA) [YAQ22403.1]
CE11 (1): AB6N12_22615 (LpxC) [YAQ18930.1]
AA10+CBM73 (1): AB6N12_15520 [YAQ17601.1]
CBM5 (2): AB6N12_05760 [YAQ21156.1]; AB6N12_02725 [YAQ20573.1]
CBM5+CBM5 (1): AB6N12_04140 [YAQ20839.1]
CBM48+GH13 (3): AB6N12_03630 (TreZ) [YAQ20744.1]; AB6N12_03650 (GlgX) [YAQ20748.1]; AB6N12_00870 (GlgB) [YAQ20229.1]
CBM50 (3): AB6N12_19220 (LysM) [YAQ18303.1]; AB6N12_20455 [YAQ18529.1]; AB6N12_24190 [YAQ22883.1]